Organism: Cyanidioschyzon merolae
Source: MapMan bin assignment (Mercator4 X4, Ensembl Plants 39)

Genes assigned to this bin (1):
- CYME_CMF068C (2-oxoglutarate dehydrogenase, E1 component)

MapMan bin: Cellular respiration > tricarboxylic acid cycle > 2-oxoglutarate dehydrogenase complex > E1 component
Identifier: 2.3.4.1
Parent bin: Cellular respiration > tricarboxylic acid cycle > 2-oxoglutarate dehydrogenase complex
